# Pentose phosphate pathway - Moraxella sp. FZFQ2102
KEGG pathway mora00030
Organism: Moraxella sp. FZFQ2102 (Prokaryotes > Bacteria > other Gammaproteobacteria > Moraxella)
Projected from a reference pathway through KEGG orthologs, so not all of it need apply to this organism.
Class: Metabolism > Carbohydrate metabolism

The pentose phosphate pathway is a process of glucose turnover that produces NADPH as reducing equivalents and pentoses as essential parts of nucleotides. There are two different phases in the pathway. One is irreversible oxidative phase in which glucose-6P is converted to ribulose-5P by oxidative decarboxylation, and NADPH is generated. The other is reversible non-oxidative phase in which phosphorylated sugars are interconverted to generate xylulose-5P, ribulose-5P, and ribose-5P. Phosphoribosyl pyrophosphate (PRPP) formed from ribose-5P is an activated compound used in the biosynthesis of histidine and purine/pyrimidine nucleotides. This pathway map also shows the Entner-Doudoroff pathway where 6-P-gluconate is dehydrated and then cleaved into pyruvate and glyceraldehyde-3P.

Pentose phosphate pathway, non-oxidative phase, fructose-6P => ribose-5P (module M00007, complete in this genome):
Step 1: D-Fructose 6-phosphate + D-Glyceraldehyde 3-phosphate <=> D-Erythrose 4-phosphate + D-Xylulose 5-phosphate (R01067, EC 2.2.1.1). Catalysed by transketolase: tkt (NGM44_08600).
Step 2: D-Erythrose 4-phosphate + D-Fructose 6-phosphate <=> Sedoheptulose 7-phosphate + D-Glyceraldehyde 3-phosphate. Sedoheptulose 7-phosphate + D-Glyceraldehyde 3-phosphate <=> D-Erythrose 4-phosphate + D-Fructose 6-phosphate (R08575, EC 2.2.1.2). Catalysed by transaldolase: NGM44_00355.
Step 3: Sedoheptulose 7-phosphate + D-Glyceraldehyde 3-phosphate <=> D-Ribose 5-phosphate + D-Xylulose 5-phosphate (R01641, EC 2.2.1.1). Catalysed by transketolase: tkt.
Step 4: D-Xylulose 5-phosphate <=> D-Ribulose 5-phosphate. D-Ribulose 5-phosphate <=> D-Xylulose 5-phosphate (R01529, EC 5.1.3.1). Catalysed by ribulose-phosphate 3-epimerase: rpe (NGM44_00290).
Step 5: D-Ribulose 5-phosphate <=> D-Ribose 5-phosphate. D-Ribose 5-phosphate <=> D-Ribulose 5-phosphate (R01056, EC 5.3.1.6). Catalysed by ribose 5-phosphate isomerase A: rpiA (NGM44_00685).

Pentose phosphate pathway (Pentose phosphate cycle) (module M00004, partly present):
Step 1: beta-D-Glucose 6-phosphate => D-Glucono-1,5-lactone 6-phosphate. Reaction R02736 or R10907. No gene is listed for this step.
Step 2: D-Glucono-1,5-lactone 6-phosphate => 6-Phospho-D-gluconate. Reaction R02035. No gene is listed for this step.
Step 3: 6-Phospho-D-gluconate => D-Ribulose 5-phosphate. Reaction R01528 or R10221. No gene is listed for this step.
Step 4: D-Ribulose 5-phosphate <=> D-Xylulose 5-phosphate. Reaction R01529 (rpe), as in step 4 of module M00007.
Step 5: From the product of step 3: D-Ribulose 5-phosphate <=> D-Ribose 5-phosphate. Reaction R01056 (rpiA), as in step 5 of module M00007.
Step 6: D-Ribose 5-phosphate + D-Xylulose 5-phosphate <=> Sedoheptulose 7-phosphate + D-Glyceraldehyde 3-phosphate. Reaction R01641 (tkt), as in step 3 of module M00007.
Step 7: Sedoheptulose 7-phosphate + D-Glyceraldehyde 3-phosphate <=> D-Erythrose 4-phosphate + D-Fructose 6-phosphate. Reaction R08575 (NGM44_00355), as in step 2 of module M00007.
Step 8: D-Erythrose 4-phosphate + D-Xylulose 5-phosphate <=> D-Fructose 6-phosphate + D-Glyceraldehyde 3-phosphate. Reaction R01067 (tkt), as in step 1 of module M00007.
Step 9: D-Fructose 6-phosphate <=> alpha-D-Glucose 6-phosphate. alpha-D-Glucose 6-phosphate <=> D-Fructose 6-phosphate (R13199, EC 5.3.1.9). Catalysed by glucose-6-phosphate isomerase: pgi (NGM44_05740).
Step 10: alpha-D-Glucose 6-phosphate <=> beta-D-Glucose 6-phosphate (R02739, EC 5.3.1.9). Catalysed by glucose-6-phosphate isomerase: pgi.

Further reactions:
- D-Fructose 1,6-bisphosphate <=> D-Glyceraldehyde 3-phosphate. D-Fructose 1,6-bisphosphate <=> Glycerone phosphate + D-Glyceraldehyde 3-phosphate (R01068, EC 4.1.2.13). Catalysed by fructose-bisphosphate aldolase, class II: fba (NGM44_00510).
- D-Ribose 5-phosphate <=> 5-Phospho-alpha-D-ribose 1-diphosphate. ATP + D-Ribose 5-phosphate <=> AMP + 5-Phospho-alpha-D-ribose 1-diphosphate (R01049, EC 2.7.6.1). Catalysed by ribose-phosphate pyrophosphokinase: NGM44_03430.
- D-Fructose 1,6-bisphosphate => D-Fructose 6-phosphate. D-Fructose 1,6-bisphosphate + H2O <=> D-Fructose 6-phosphate + Orthophosphate (R00762, EC 3.1.3.11). Catalysed by fructose-1,6-bisphosphatase I: NGM44_08290.
- alpha-D-Glucose 6-phosphate <=> beta-D-Fructose 6-phosphate (R02740, EC 5.3.1.9). Catalysed by glucose-6-phosphate isomerase: pgi.

Modules complete in this genome:
- PRPP biosynthesis, ribose-5P => PRPP (M00005)
- Pentose phosphate pathway, non-oxidative phase, fructose-6P => ribose-5P (M00007)
